Alternate Carbon Metabolism in Serratia symbiotica type strain CWBI 2 3
Subsystem of EMBL GEMs Serratia symbiotica type strain CWBI 2 3, a genome-scale metabolic model of Serratia symbiotica type strain CWBI 2 3. It holds 62 reactions and 37 genes.
The model file names no subsystems; reactions are grouped by the subsystem or pathway that their identifiers have in BiGG, VMH, KEGG or MetaCyc, so a group may be only a fragment of its pathway.

1. 3-hydroxycinnamate hydroxylase, EC 1.14.13.127
   3-hydroxycinnamic acid + H+ + Nicotinamide adenine dinucleotide - reduced + O2 → 2,3-dihydroxicinnamic acid + H2O + Nicotinamide adenine dinucleotide  (cytosol)

2. 2,3-dihydroxycinnamate 1,2-dioxygenase, EC 1.13.11.16
   2,3-dihydroxicinnamic acid + O2 → H+ + 2-hydroxy-6-ketononatrienedioate  (cytosol)

3. 2-hydroxy-6-ketononotrienedioate hydrolase, EC 3.7.1.14
   H2O + 2-hydroxy-6-ketononatrienedioate → Fumarate + H+ + 2-Oxopent-4-enoate  (cytosol)

4. 2-oxopent-4-enoate hydratase, EC 4.2.1.80
   H2O + 2-Oxopent-4-enoate → 4-Hydroxy-2-oxopentanoate  (cytosol)

5. 4-hydroxy-2-oxopentanoate aldolase, EC 4.1.3.39
   4-Hydroxy-2-oxopentanoate → Acetaldehyde + Pyruvate  (cytosol)
   Genes: SYMBAF_RS00045

6. Arabinose-5-phosphate isomerase, EC 5.3.1.13
   D-Ribulose 5-phosphate ⇌ D-Arabinose 5-phosphate  (cytosol)
   Genes: gutQ or kdsD

7. N-acetylmuramate 6-phosphate hydrolase, EC 4.2.1.126
   N-acetylmuramate 6-phosphate + H2O → N-Acetyl-D-glucosamine 6-phosphate + D-Lactate  (cytosol)
   Genes: murQ

8. N-acetylglucosamine-6-phosphate deacetylase, EC 3.5.1.25
   N-Acetyl-D-glucosamine 6-phosphate + H2O → Acetate + D-Glucosamine 6-phosphate  (cytosol)
   Genes: nagA

9. Glucosamine-6-phosphate deaminase, EC 3.5.99.6
   D-Glucosamine 6-phosphate + H2O → D-Fructose 6-phosphate + Ammonium  (cytosol)
   Genes: nagB

10. Mannose-6-phosphate isomerase, EC 5.3.1.8
   D-Mannose 6-phosphate ⇌ D-Fructose 6-phosphate  (cytosol)
   Genes: manA

11. Sorbitol-6-phosphate dehydrogenase, EC 1.1.1.140
   Nicotinamide adenine dinucleotide + D-Sorbitol 6-phosphate ⇌ D-Fructose 6-phosphate + H+ + Nicotinamide adenine dinucleotide - reduced  (cytosol)
   Genes: srlD

12. L-fucose isomerase, EC 5.3.1.3
   D Arabinose ⇌ D-Ribulose  (cytosol)
   Genes: mutS

13. Butyraldehyde:ferredoxin oxidoreductase
   Butanal + H2O + Ferredoxin (oxidized form 4:2) ⇌ Butyrate (n-C4:0) + 3 H+ + Ferredoxin (reduced form 4:2)  (cytosol)

14. 3,5-cyclic-nucleotide phosphodiesterase
   H2O + Cyclic diguanosine monophosphate → H+ + 5-Phosphoguanylyl(3->5)guanosine  (cytosol)
   Genes: pdeR or glnG or hmsP

15. Diacetylchitobiose-6-phosphate hydrolase
   Diacetylchitobiose-6-phosphate + H2O → N-Acetyl-D-glucosamine + N-Acetyl-D-glucosamine 6-phosphate  (cytosol)

16. D(-)-tartrate dehydratase, EC 4.2.1.81
   D-tartrate → H2O + Oxaloacetate  (cytosol)
   Genes: queD or fumA

17. Fructose-1-phosphate kinase, EC 2.7.1.56
   ATP + D-Fructose 1-phosphate → ADP + D-Fructose 1,6-bisphosphate + H+  (cytosol)
   Genes: fruK

18. Glycerol-2-phosphate phosphatase, EC 3.1.3.19
   Glycerol 2-phosphate + H2O → Glycerol + Phosphate  (cytosol)
   Genes: suhB

19. Glycerol dehydrogenase, EC 1.1.1.6
   Glycerol + Nicotinamide adenine dinucleotide → Dihydroxyacetone + H+ + Nicotinamide adenine dinucleotide - reduced  (cytosol)

20. Glycerol kinase, EC 2.7.1.30
   ATP + Glycerol → ADP + Glycerol 3-phosphate + H+  (cytosol)
   Genes: glpK

21. Glycerol-3-phosphate dehydrogenase (NADP), EC 1.1.1.94
   Glycerol 3-phosphate + Nicotinamide adenine dinucleotide phosphate ⇌ Dihydroxyacetone phosphate + H+ + Nicotinamide adenine dinucleotide phosphate - reduced  (cytosol)
   Genes: gpsA

22. Tagatose-bisphosphate aldolase, EC 4.1.2.40
   D-Tagatose 1,6-biphosphate ⇌ Dihydroxyacetone phosphate + Glyceraldehyde 3-phosphate  (cytosol)

23. Aldose-1-epimerase, EC 5.1.3.3
   Beta D-Galactose → D-Galactose  (periplasm)

24. Galactitol-1-phosphate dehydrogenase, EC 1.1.1.251, 1.1.1.
   Galactitol 1-phosphate + Nicotinamide adenine dinucleotide ⇌ H+ + Nicotinamide adenine dinucleotide - reduced + D-Tagatose 6-phosphate  (cytosol)

25. Phosphofructokinase, EC 2.7.1.56
   ATP + D-Tagatose 6-phosphate → ADP + H+ + D-Tagatose 1,6-biphosphate  (cytosol)
   Genes: pfkA or fruK

26. Gluconokinase, EC 2.7.1.12
   ATP + D-Gluconate → 6-Phospho-D-gluconate + ADP + H+  (cytosol)
   Genes: gntK

27. Acetyl-CoA:hexanoate-CoA transferase, EC 2.8.3.8
   Acetyl-CoA + Hexanoate (n-C6:0) → Acetate + Hexanoyl-CoA (n-C6:0CoA)  (cytosol)

28. L-indonate 5-dehydrogenase (NADP), EC 1.1.1.264
   5-Dehydro-D-gluconate + H+ + Nicotinamide adenine dinucleotide phosphate - reduced → L-Idonate + Nicotinamide adenine dinucleotide phosphate  (cytosol)

29. 2-O-alpha-mannosyl-6-phosphate-D-glycerate hydrolase, EC 3.2.1.170
   H2O + 2(alpha-D-Mannosyl-6-phosphate)-D-glycerate → (R)-Glycerate + D-Mannose 6-phosphate  (cytosol)

30. Tartronate semialdehyde reductase, EC 1.1.1.60
   2-Hydroxy-3-oxopropanoate + H+ + Nicotinamide adenine dinucleotide - reduced ⇌ (R)-Glycerate + Nicotinamide adenine dinucleotide  (cytosol)

31. Mannose 6-phosphate phosphatase
   H2O + D-Mannose 6-phosphate → D-Mannose + Phosphate  (cytosol)
   Genes: WP_082027035.1

32. Hexokinase (D-mannose:ATP), EC 2.7.1.7
   ATP + D-Mannose → ADP + H+ + D-Mannose 6-phosphate  (cytosol)

33. Phosphomannomutase, EC 5.4.2.8
   D-Mannose 1-phosphate ⇌ D-Mannose 6-phosphate  (cytosol)
   Genes: SYMBAF_RS08630

34. 2-methylcitrate dehydratase, EC 4.2.1.79
   2-Methylcitrate → Cis-2-Methylaconitate + H2O  (cytosol)

35. 2-methylisocitrate dehydratase, EC 4.2.1.99
   Cis-2-Methylaconitate + H2O ⇌ Methylisocitrate  (cytosol)
   Genes: acnB

36. Maltodextrin glucosidase (maltoheptaose), EC 3.2.1.20
   H2O + Maltoheptaose → D-Glucose + Maltohexaose  (cytosol)
   Genes: SYMBAF_RS06020

37. Xylose isomerase, EC 5.3.1.5
   D-Glucose ⇌ D-Fructose  (cytosol)

38. Maltodextrin glucosidase (maltohexaose), EC 3.2.1.20
   H2O + Maltohexaose → D-Glucose + Maltopentaose  (cytosol)
   Genes: SYMBAF_RS06020

39. Maltodextrin glucosidase (maltopentaose), EC 3.2.1.74
   H2O + Maltopentaose → D-Glucose + Maltotetraose  (cytosol)
   Genes: SYMBAF_RS06020

40. Maltodextrin glucosidase (maltotetraose)
   H2O + Maltotetraose → D-Glucose + Maltotriose  (cytosol)
   Genes: SYMBAF_RS06020

41. Maltodextrin glucosidase (maltotriose), EC 3.2.1.20
   H2O + Maltotriose → D-Glucose + Maltose  (cytosol)
   Genes: SYMBAF_RS06020

42. Phosphoglycolate phosphatase, EC 3.1.3.18
   2-Phosphoglycolate + H2O → Glycolate + Phosphate  (cytosol)
   Genes: SYMBAF_RS14835

43. Phosphoglucomutase, EC 5.4.2.5
   D-Glucose 1-phosphate ⇌ D-Glucose 6-phosphate  (cytosol)
   Genes: pgm or yqaB

44. Phosphopentomutase, EC 5.4.2, 5.4.2.2, 5.4.2.7
   Alpha-D-Ribose 1-phosphate ⇌ Alpha-D-Ribose 5-phosphate  (cytosol)
   Genes: deoB

45. Phosphopentomutase 2 (deoxyribose), EC 5.4.2.7
   2-Deoxy-D-ribose 1-phosphate ⇌ 2-Deoxy-D-ribose 5-phosphate  (cytosol)
   Genes: deoB

46. Deoxyribose-phosphate aldolase, EC 4.1.2.4
   2-Deoxy-D-ribose 5-phosphate → Acetaldehyde + Glyceraldehyde 3-phosphate  (cytosol)
   Genes: deoC

47. Ribose 5-phosphate phosphatase
   H2O + Alpha-D-Ribose 5-phosphate → Phosphate + D-Ribose  (periplasm)

48. Ribokinase, EC 2.7.1.15
   ATP + D-Ribose → ADP + H+ + Alpha-D-Ribose 5-phosphate  (cytosol)
   Genes: rbsK

49. Sucrose hydrolyzing enzyme, EC 3.2.1.48
   H2O + Sucrose → D-Fructose + D-Glucose  (cytosol)
   Genes: SYMBAF_RS06020

50. Taurine dioxygenase, EC 1.14.11.17
   2-Oxoglutarate + O2 + Taurine → Aminoacetaldehyde + CO2 + H+ + Sulfite + Succinate  (cytosol)
   Genes: tauD

51. Trehalose-6-phosphate hydrolase, EC 3.2.1.93
   H2O + Alpha,alpha'-Trehalose 6-phosphate → D-Glucose 6-phosphate + D-Glucose  (cytosol)
   Genes: treC or SYMBAF_RS06020

52. UDP-N-acetyl-D-galactosamine pyrophosphohydrolase (periplasm), EC 3.6.1.45
   H2O + UDP-N-acetyl-D-galactosamine → N-Acetyl-D-galactosamine 1-phosphate + 2 H+ + UMP  (periplasm)

53. UDP-N-acetyl-D-glucosamine pyrophosphohydrolase (periplasm), EC 3.6.1.45
   H2O + UDP-N-acetyl-D-glucosamine → N-Acetyl-D-glucosamine 1-phosphate + 2 H+ + UMP  (periplasm)

54. UDPglucose 4-epimerase, EC 5.1.3.2
   UDPglucose ⇌ UDPgalactose  (cytosol)
   Genes: SYMBAF_RS00835 or SYMBAF_RS08535

55. UDPgalactose pyrophosphohydrolase, EC 3.6.1.45
   H2O + UDPgalactose → Alpha-D-Galactose 1-phosphate + 2 H+ + UMP  (periplasm)

56. UDPglucose pyrophosphohydrolase, EC 3.6.1.9
   H2O + UDPglucose → D-Glucose 1-phosphate + 2 H+ + UMP  (periplasm)

57. UDP-D-glucuronate pyrophosphohydrolase (periplasm)
   H2O + UDP-D-glucuronate → D-Glucuronate 1-phosphate + 2 H+ + UMP  (periplasm)

58. Xylose isomerase, EC 5.3.1.5
   D-Xylose ⇌ D-Xylulose  (cytosol)

59. Xylulokinase, EC 2.7.1.17
   ATP + D-Xylulose → ADP + H+ + D-Xylulose 5-phosphate  (cytosol)
   Genes: xylB

60. Acetate-CoA ligase (ADP-forming), EC 6.2.1.13
   ATP + Coenzyme A + Propionate (n-C3:0) → ADP + Phosphate + Propanoyl-CoA  (cytosol)
   Genes: acs

61. Phosphate acetyltransferase, EC 2.3.1.8
   Phosphate + Propanoyl-CoA → Coenzyme A + Propanoyl phosphate  (cytosol)
   Genes: pta

62. Propionate kinase, EC 2.7.2.15
   ADP + Propanoyl phosphate ⇌ ATP + Propionate (n-C3:0)  (cytosol)

Genes: gutQ, kdsD, acs, murQ, nagA, mutS, pdeR, glnG, hmsP, deoC, queD, fumA, fruK, suhB, gpsA, nagB, glpK, gntK, SYMBAF_RS00045, manA, acnB, SYMBAF_RS06020, WP_082027035.1, pfkA, SYMBAF_RS14835, pgm, yqaB, SYMBAF_RS08630, deoB, pta, rbsK, srlD, tauD, treC, SYMBAF_RS00835, SYMBAF_RS08535, xylB